seleno-amino acid biosynthesis (plants)

Organism: Quercus suber
Source: CorkoakCyc enzyme list, placed on PMN pathways by enzyme name (computationally predicted pathway/genome database)

Identifier: PWY-6936
Synonyms: Se-amino acid biosynthesis; L-selenocysteine and L-selenomethionine biosynthesis
Pathway class: Other Amino Acid Biosynthesis
Evidence in the reference record: computational

Summary (from the reference record of this pathway):
General Background Selenium is an essential micronutrient for animals and humans but has not yet been proven to be an essential micronutrient for land plants [PMID 11683552, 16307305]. There is evidence, however, of Chlamydomonas proteins that contains a selenocysteine residue suggesting that algal species might also require Se0 [PMID 17105189, 12110581]. The health requirement of Se0 for humans and animals can be met by crops and forage plants that contain selenocompounds. Helianthus annuus among the oilseed crops was shown to be a good source for this micronutrient [PMID 15012198]. In addition, there is evidence that certain seleno-compounds, including selenomethionine, have anti-carcinogenic properties [PMID 14748935]. Despite its importance as a micronutrient, higher concentrations of Se0 are toxic to humans, other animals, and plants largely because transporters and enzymes involved in sulfur and sulfo-compound metabolism can often erroneously substitute Se0 for sulfur and can misincorporate seleno-amino acids into proteins [PMID 21913064, 12753978, 16661781]. In general, plants take up both selenate and selenite from soil. A series of reduction steps converts selenate to selenide / hydrogen selenide and this is assimilated into the seleno-amino acids selenocysteine and selenomethionine [PMID 19309459]. In Se accumulator plants, these seleno-amino acids may be modified to create organic seleno-compounds for storage. Seasonal weeds like Silene gallica and Avena sterilis ludoviciana along with perennial weeds like Cirsium arvense employ this strategy and accumulate high amounts of Se0 [PMID 19800657]. Se accumulation can help to protect plants against attacks by prairie dogs, insects, and fungi (see refs in [PMID 21628258]). Other plants, like Arabidopsis thaliana col generate seleno-compounds as well, but rather than storing them, they transform them into less toxic volatile compounds such as dimethyl selenide (DMSe) that can then be released from the plants [PMID 10759525]. This process is also called phytovolatilization [PMID 19656903]. While these strategies directly benefit the plants that employ them, they can also be put to use for the phytoremediation of seleniferous soils that contain dangerously high amounts of Se0. Numerous insights into endogenous seleno-compound metabolism in plants have been gained through efforts to engineer plants that show improved selenium phytoremediation abilities [PMID 15005814, 19800657, 19893365, 17445958, 10759525]. About this pathway Selenocysteine formation likely parallels the cysteine biosynthetic pathway in plants, and may use many of the same enzymes.The first step in cysteine biosynthesis involes a serine acetyltransferase (SAT). While there is definite evidence of enzymes capable of producing O-acetyl-L-serine in Arabidopsis and many other plant species, these enzymes have not yet been explicitly linked to selenium metabolism in planta. In fact, when SAT activity is compared across different Astragalus species that accumulate vastly different levels of selenium, no correlation is detected [PMID 15941393]. Selenocysteine formation is likely to be catalyzed by O-acetyl-L-serine (thiol) lyase (OAS-TL) enzymes and selenocysteine production in the presence of O-acteyl-serine has been measured in a number of plants including including Pisum sativum (pea), clover, and several Astralagus species. This activity could be competitively inhibited by sulfur, and conversely, cysteine biosynthesis could be competetively inhibited by selenium, arguing that these reactions are catalyzed by the same enzymes. Direct evidence for OAS-TL-based production of selenocysteine has only been demonstrated in the bacteria Paracoccus denitrificans to date [PMID 14692], but it is likely that plant OAS-TLs catalyze this reaction, too. L-selenocystathionine production probably depends on the activity of the cystathionine synthase enzymes that play a comparable role in sulfate metabolism. Over-expression of an Arabidopsis CGS1 enzyme in Brassica juncea appears to increase flux through this pathway and leads to higher levels of volatile selenium compound production [PMID 14618405]. Evidence for activity of the next enzyme in the pathway, β-(seleno)cystathionine lyase can be detected in plant extracts from several species including selenium non-accumulators, such as spinach (see L-cystathione β-lyase / β L-selenocystathionase ), pea and Se accumulators, such as Astragalus bisulcatus. As seen for many other enzymes in this pathway, it is active with both the sulfur and selenium analogs. The final step toward selenomethionine biosynthesis could be catalyzed by at least three different types of enzymes if the proteins involved in methionine biosynthesis II also participate in selenomethionine (Se-Met) metabolism. For instance, E.coli has both cobalamin-dependent (2.1.1.13) and cobalamin-independent enzymes (2.1.1.14) that can catalyze the formation of Se-Met [PMID 11078203]. No cobalamin-independent candidates have been found in Arabidopsis. On the other hand, it does have three cobalamin-independent methionine synthases (see 2.1.14) which could also potentially accept selenohomocysteine, but their role in seleno-amino acid biosynthesis has not yet been tested [PMID 15024005]. These seleno-amino acids can be misincorporated during protein synthesis. To prevent this, selenium accumulating or hyperaccumulating plants typically transform them into non-coding seleno-amino acids, such as Se-methylselenocysteine or other related compounds. Non-accumulating plants employ a different strategy and further metabolize these seleno-amino acids into the production of volatile compounds that can be released into the atmosphere [PMID 16307305].

Steps:
1. L-serine + acetyl-CoA => O-acetyl-L-serine + coenzyme A (EC 2.3.1.30; SERINE-O-ACETTRAN-RXN)
   enzyme: serine acetyltransferase, encoded by LOC112040636, LOC111989818, LOC112018339, LOC112005757, LOC111995579, LOC111986208
2. O-acetyl-L-serine + hydrogen selenide => L-selenocysteine + acetate + H+ (EC 2.5.1.47; RXN-12726)
   no enzyme is linked to this step in the database
3. L-selenocysteine + O-phospho-L-homoserine => phosphate + L-selenocystathionine (EC 2.5.1; RXN-12728)
   no enzyme is linked to this step in the database
4. L-selenocystathionine + H2O => seleno-L-homocysteine + pyruvate + ammonium (EC 4.4.1.13; RXN-12729)
   enzyme: cysteine-S-conjugate beta-lyase, encoded by LOC112010157, LOC111986027
5. seleno-L-homocysteine + 5-methyltetrahydropteroyl tri-L-glutamate => L-selenomethionine + tetrahydropteroyl tri-L-glutamate (EC 2.1.1.14; RXN-12730)
   no enzyme is linked to this step in the database

Genes (8): LOC112040636, LOC111989818, LOC112018339, LOC112005757, LOC111995579, LOC111986208, LOC112010157, LOC111986027
